Organism: Lachnospira multipara. Proteins placed by automatic annotation (unreviewed entries).

Sub-pathway: D-glyceraldehyde 3-phosphate and acetaldehyde from 2-deoxy-alpha-D-ribose 1-phosphate
Step 2 of 2: deoxyribose-phosphate aldolase (EC 4.1.2.4). Genes: deoC (SAMN05216537_11460, A0A1H5W986)
  2-deoxy-D-ribose 5-phosphate = D-glyceraldehyde 3-phosphate + acetaldehyde [RHEA:12821]

Pathway: 2-deoxy-D-ribose 1-phosphate degradation (carbohydrate degradation) in Lachnospira multipara.
